A KEGG organism pathway
Organism: Candidatus Nitrosomarinus catalinensis (Prokaryotes > Archaea > Nitrososphaerota > Nitrosomarinus)
Derived from the reference map by orthology, which does not show that the pathway is active here.

[Reaction sequence 1 (genes listed for only part of it)]
Step 1: Uroporphyrinogen III => Precorrin 2. 2 S-Adenosyl-L-methionine + Uroporphyrinogen III <=> 2 S-Adenosyl-L-homocysteine + Precorrin 2 (R03194, EC 2.1.1.107). Catalysed by uroporphyrin-III C-methyltransferase: cobA_2 (NMSP_1184).
Step 2: Precorrin 2 => Sirohydrochlorin. Precorrin 2 + NAD+ <=> Sirohydrochlorin + NADH + H+ (R03947, EC 1.3.1.76). Catalysed by precorrin-2 dehydrogenase: NMSP_1163.
Step 3: Sirohydrochlorin => Cobalt-sirohydrochlorin. Sirohydrochlorin + Cobalt ion <=> Cobalt-sirohydrochlorin + 2 H+ (R05807, EC 4.99.1.3). Catalysed by sirohydrochlorin cobaltochelatase: NMSP_0085.
Step 4: Cobalt-sirohydrochlorin => Cobalt-factor III. Cobalt-sirohydrochlorin + S-Adenosyl-L-methionine <=> Cobalt-factor III + S-Adenosyl-L-homocysteine (R05808, EC 2.1.1.151). Catalysed by precorrin-2/cobalt-factor-2 C20-methyltransferase: NMSP_0061.
Step 5: Cobalt-factor III => Cobalt-precorrin 4. S-Adenosyl-L-methionine + Cobalt-factor III + Reduced acceptor <=> S-Adenosyl-L-homocysteine + Cobalt-precorrin 4 + Acceptor (R11580, EC 2.1.1.272). Catalysed by precorrin-3B C17-methyltransferase / cobalt-factor III methyltransferase: cobA_3 (NMSP_1672).
Step 6: Cobalt-precorrin 4 => Cobalt-precorrin 5A. Cobalt-precorrin 4 + S-Adenosyl-L-methionine <=> Cobalt-precorrin 5A + S-Adenosyl-L-homocysteine (R05810, EC 2.1.1.271). Catalysed by precorrin-4/cobalt-precorrin-4 C11-methyltransferase: cobA_1 (NMSP_0062).
Step 7: Cobalt-precorrin 5A => Cobalt-precorrin 5B. Cobalt-precorrin 5A + H2O <=> Cobalt-precorrin 5B + Acetaldehyde (R07772, EC 3.7.1.12). Catalysed by cobalt-precorrin 5A hydrolase: NMSP_0086.
Step 8: Cobalt-precorrin 5B => Cobalt-precorrin 6. Cobalt-precorrin 5B + S-Adenosyl-L-methionine <=> Cobalt-precorrin 6 + S-Adenosyl-L-homocysteine (R07773, EC 2.1.1.195). Catalysed by cobalt-precorrin-5B (C1)-methyltransferase: cbiD (NMSP_0087).
Step 9: Cobalt-precorrin 6 => Cobalt-dihydro-precorrin 6. Reaction R05812. No gene is listed for this step.
Step 10: Cobalt-dihydro-precorrin 6 => Cobalt-precorrin 7. Cobalt-dihydro-precorrin 6 + S-Adenosyl-L-methionine <=> Cobalt-precorrin 7 + S-Adenosyl-L-homocysteine + CO2 (R07774, EC 2.1.1.196). Catalysed by cobalt-precorrin-6B (C15)-methyltransferase: cbiT (NMSP_0059).
Step 11: Cobalt-precorrin 7 => Cobalt-precorrin 8. Cobalt-precorrin 7 + S-Adenosyl-L-methionine <=> Cobalt-precorrin 8 + S-Adenosyl-L-homocysteine (R07775, EC 2.1.1.289). Catalysed by cobalt-precorrin-7 (C5)-methyltransferase: NMSP_0004.
Step 12: Cobalt-precorrin 8 <=> Cobyrinate (R05814, EC 5.4.99.60). Catalysed by precorrin-8X/cobalt-precorrin-8 methylmutase: NMSP_0084.
Step 13: Cobyrinate => Cob(II)yrinate a,c diamide. Cobyrinate + 2 L-Glutamine + 2 ATP + 2 H2O <=> Cob(II)yrinate a,c diamide + 2 L-Glutamate + 2 ADP + 2 Orthophosphate (R05815, EC 6.3.5.11). Catalysed by cobyrinic acid a,c-diamide synthase: NMSP_0082.

[Reaction sequence 2 (genes listed for only part of it)]
Step 1: L-Glutamyl-tRNA(Glu) => (S)-4-Amino-5-oxopentanoate. L-Glutamyl-tRNA(Glu) + NADPH + H+ <=> (S)-4-Amino-5-oxopentanoate + tRNA(Glu) + NADP+ (R04109, EC 1.2.1.70). Catalysed by glutamyl-tRNA reductase: hemA_1 (NMSP_1164), hemA_2 (NMSP_1445).
Step 2: (S)-4-Amino-5-oxopentanoate => 5-Aminolevulinate. 5-Aminolevulinate <=> (S)-4-Amino-5-oxopentanoate (R02272, EC 5.4.3.8). Catalysed by glutamate-1-semialdehyde 2,1-aminomutase: hemL_2 (NMSP_0615), hemL_4 (NMSP_1186).
Step 3: 5-Aminolevulinate => Porphobilinogen. 2 5-Aminolevulinate <=> Porphobilinogen + 2 H2O (R00036, EC 4.2.1.24). Catalysed by porphobilinogen synthase: NMSP_1165.
Step 4: Porphobilinogen => Hydroxymethylbilane. 4 Porphobilinogen + H2O <=> Hydroxymethylbilane + 4 Ammonia (R00084, EC 2.5.1.61). Catalysed by hydroxymethylbilane synthase: NMSP_1185.
Step 5: Hydroxymethylbilane => Uroporphyrinogen III. Hydroxymethylbilane <=> Uroporphyrinogen III + H2O (R03165, EC 4.2.1.75). Catalysed by uroporphyrinogen-III synthase: NMSP_1183.
Step 6: Uroporphyrinogen III => Precorrin 2. Reaction R03194 (cobA_2), as in step 1 of reaction sequence 1.
Step 7: Precorrin 2 => Sirohydrochlorin. Reaction R03947 (NMSP_1163), as in step 2 of reaction sequence 1.
Step 8: Sirohydrochlorin => Siroheme. Reaction R02864. No gene is listed for this step.

[Reaction sequence 3 (genes listed for only part of it)]
Step 1: Cob(II)yrinate a,c diamide => Adenosyl cobyrinate a,c diamide. 2 ATP + 2 Cob(II)yrinate a,c diamide + [Reduced NADPH---hemoprotein reductase] <=> 2 Triphosphate + 2 Adenosyl cobyrinate a,c diamide + [Oxidized NADPH---hemoprotein reductase] (R12184, EC 2.5.1.17). Catalysed by cob(I)alamin adenosyltransferase: NMSP_0825; cob(I)alamin adenosyltransferase: NMSP_0081.
Step 2: Adenosyl cobyrinate a,c diamide => Adenosyl cobyrinate hexaamide. Adenosyl cobyrinate a,c diamide + 4 L-Glutamine + 4 ATP + 4 H2O <=> Adenosyl cobyrinate hexaamide + 4 L-Glutamate + 4 Orthophosphate + 4 ADP (R05225, EC 6.3.5.10). Catalysed by adenosylcobyric acid synthase: NMSP_0175.
Step 3: Adenosyl cobyrinate hexaamide => Adenosyl cobinamide. ATP + Adenosyl cobyrinate hexaamide + (R)-1-Aminopropan-2-ol <=> ADP + Orthophosphate + Adenosyl cobinamide (R07302, EC 6.3.1.10). Catalysed by adenosylcobinamide-phosphate synthase: NMSP_0176.
Step 4: Adenosyl cobinamide => Adenosyl cobinamide phosphate. Reaction R05221 or R06558. No gene is listed for this step.
Alternative to steps 3-4: Adenosyl cobyrinate hexaamide => Adenosyl cobinamide phosphate. Adenosyl cobyrinate hexaamide + D-1-Aminopropan-2-ol O-phosphate + ATP <=> Adenosyl cobinamide phosphate + ADP + Orthophosphate (R06529, EC 6.3.1.10). Catalysed by adenosylcobinamide-phosphate synthase: NMSP_0176.
Step 5: Adenosyl cobinamide phosphate => Adenosine-GDP-cobinamide. Adenosyl cobinamide phosphate + GTP <=> Adenosine-GDP-cobinamide + Diphosphate (R05222, EC 2.7.7.62). Catalysed by adenosylcobinamide-phosphate guanylyltransferase: cobY (NMSP_0178).
Step 6: New starting compound: Dimethylbenzimidazole => N1-(5-Phospho-alpha-D-ribosyl)-5,6-dimethylbenzimidazole. Reaction R04148. No gene is listed for this step.
Step 7: N1-(5-Phospho-alpha-D-ribosyl)-5,6-dimethylbenzimidazole => alpha-Ribazole. Reaction R04594. No gene is listed for this step.
Step 8: Adenosine-GDP-cobinamide + alpha-Ribazole => Cobamide coenzyme. Cobamide coenzyme + GMP <=> Adenosine-GDP-cobinamide + alpha-Ribazole (R05223, EC 2.7.8.26). Catalysed by adenosylcobinamide-GDP ribazoletransferase: NMSP_0177.

[Reaction sequence 4 (genes listed for only part of it)]
Step 1: Uroporphyrinogen III => Precorrin 2. Reaction R03194 (cobA_2), as in step 1 of reaction sequence 1.
Step 2: Precorrin 2 => Precorrin 3A. S-Adenosyl-L-methionine + Precorrin 2 <=> S-Adenosyl-L-homocysteine + Precorrin 3A + H+ (R03948, EC 2.1.1.130). Catalysed by precorrin-2/cobalt-factor-2 C20-methyltransferase: NMSP_0061.
Step 3: Precorrin 3A => Precorrin 3B. Reaction R05217. No gene is listed for this step.
Step 4: Precorrin 3B => Precorrin 4. S-Adenosyl-L-methionine + Precorrin 3B <=> S-Adenosyl-L-homocysteine + Precorrin 4 (R05180, EC 2.1.1.131). Catalysed by precorrin-3B C17-methyltransferase / cobalt-factor III methyltransferase: cobA_3.
Step 5: Precorrin 4 => Precorrin 5. S-Adenosyl-L-methionine + Precorrin 4 <=> S-Adenosyl-L-homocysteine + Precorrin 5 (R05181, EC 2.1.1.133). Catalysed by precorrin-4/cobalt-precorrin-4 C11-methyltransferase: cobA_1.
Step 6: Precorrin 5 => Precorrin 6X. Reaction R05219. No gene is listed for this step.
Step 7: Precorrin 6X => Precorrin 6Y. Reaction R05150. No gene is listed for this step.
Step 8: Precorrin 6Y => Precorrin 8X. Reaction R05149. No gene is listed for this step.
Step 9: Precorrin 8X <=> Hydrogenobyrinate (R05177, EC 5.4.99.61). Catalysed by precorrin-8X/cobalt-precorrin-8 methylmutase: NMSP_0084.
Step 10: Hydrogenobyrinate => Hydrogenobyrinate a,c diamide. Hydrogenobyrinate + 2 L-Glutamine + 2 ATP + 2 H2O <=> Hydrogenobyrinate a,c diamide + 2 Orthophosphate + 2 L-Glutamate + 2 ADP (R05224, EC 6.3.5.9). Catalysed by cobyrinic acid a,c-diamide synthase: NMSP_0082.
Step 11: Hydrogenobyrinate a,c diamide => Cob(II)yrinate a,c diamide. Reaction R05227. No gene is listed for this step.

[Further reactions]
L-Glutamate => L-Glutamyl-tRNA(Glu). tRNA(Glu) + L-Glutamate + ATP <=> L-Glutamyl-tRNA(Glu) + Diphosphate + AMP (R05578, EC 6.1.1.17). Catalysed by glutamyl-tRNA synthetase: gltX (NMSP_1397).
Siroheme => 12,18-Didecarboxysiroheme. Siroheme <=> 12,18-Didecarboxysiroheme + 2 CO2 (R12000, EC 4.1.1.111). Catalysed by siroheme decarboxylase: NMSP_1162.
Cob(I)yrinate a,c diamide => Adenosyl cobyrinate a,c diamide. Cob(I)yrinate a,c diamide + ATP <=> Adenosyl cobyrinate a,c diamide + Triphosphate (R05220, EC 2.5.1.17). Catalysed by cob(I)alamin adenosyltransferase: NMSP_0825; cob(I)alamin adenosyltransferase: NMSP_0081.
Heme => Heme O. Heme + H2O + trans,trans-Farnesyl diphosphate <=> Heme O + Diphosphate (R07411, EC 2.5.1.141). Catalysed by heme o synthase: NMSP_0171, NMSP_0449.
Cob(I)alamin => Cobamide coenzyme. ATP + Cob(I)alamin <=> Triphosphate + Cobamide coenzyme (R01492, EC 2.5.1.17). Catalysed by cob(I)alamin adenosyltransferase: NMSP_0825; cob(I)alamin adenosyltransferase: NMSP_0081.
L-Threonine O-3-phosphate => D-1-Aminopropan-2-ol O-phosphate. L-Threonine O-3-phosphate <=> D-1-Aminopropan-2-ol O-phosphate + CO2 (R06530, EC 4.1.1.81). Catalysed by threonine-phosphate decarboxylase: aspC_1 (NMSP_0174).
Cobinamide => Adenosyl cobinamide. ATP + Cobinamide <=> Triphosphate + Adenosyl cobinamide (R07268, EC 2.5.1.17). Catalysed by cob(I)alamin adenosyltransferase: NMSP_0825; cob(I)alamin adenosyltransferase: NMSP_0081.

Name of this pathway: Porphyrin metabolism - Candidatus Nitrosomarinus catalinensis
KEGG pathway nct00860
Class: Metabolism > Metabolism of cofactors and vitamins
